distal arthrogryposis type 10
Mus musculus, Rat Genome Database disease ontology annotations

A distal arthrogryposis that has material basis in heterozygous mutation in the chromosome region 2q31.3-q32.1.

Identifier: DOID:0111593
Synonyms: DA10; plantar flexion contracture; short Achilles tendon; short tendo calcaneus
Parent terms: is a distal arthrogryposis; is a autosomal dominant disease
Evidence codes: ISO sequence orthology

Genes annotated directly (3):
- Snapc4 (small nuclear RNA activating complex, polypeptide 4): ISO from ClinVar PMID:36965478
- Depdc5 (DEP domain containing 5): ISO from ClinVar PMID:23542697
- Ryr1 (ryanodine receptor 1, skeletal muscle): ISO from ClinVar PMID:25741868
